Pyridoxine 5'-phosphate biosynthesis in Advenella kashmirensis W13003

Class: Cofactor biosynthesis. Proteins placed by automatic annotation (unreviewed entries).

Sub-pathway: pyridoxine 5'-phosphate from D-erythrose 4-phosphate
Step 3 of 5: phosphoserine transaminase (EC 2.6.1.52). Genes: serC (W822_13385, V8QP78)
  O-phospho-L-serine + 2-oxoglutarate = 3-phosphooxypyruvate + L-glutamate [RHEA:14329]
  4-(phosphooxy)-L-threonine + 2-oxoglutarate = (R)-3-hydroxy-2-oxo-4-phosphooxybutanoate + L-glutamate [RHEA:16573]
Step 5 of 5: pyridoxine 5'-phosphate synthase (EC 2.6.99.2). Genes: pdxJ (W822_14815, V8QQY4)
  3-amino-2-oxopropyl phosphate + 1-deoxy-D-xylulose 5-phosphate = pyridoxine 5'-phosphate + phosphate + 2 H2O + H(+) [RHEA:15265]
